A KEGG organism pathway
Organism: Candidatus Blochmanniella floridana (Prokaryotes > Bacteria > Enterobacteria > Blochmanniella)
Projected from a reference pathway through KEGG orthologs, so not all of it need apply to this organism.

Genes:
ssb (Bfl028): single-strand DNA-binding protein [K03111]
polA (Bfl619): DNA polymerase I [K02335; EC 2.7.7.7]
recB (Bfl268): exonuclease V, beta chain [K03582; EC 3.1.11.5]
recC (Bfl266): exonuclease V, subunit [K03583; EC 3.1.11.5]
recD (Bfl267): exonuclease V, alpha chain [K03581; EC 3.1.11.5]
dnaE (Bfl286): DNA polymerase III, alpha chain [K02337; EC 2.7.7.7]
dnaN (Bfl016): DNA polymerase III beta-subunit [K02338; EC 2.7.7.7]
dnaX (Bfl301): DNA polymerase III subunit gamma [K02343; EC 2.7.7.7]
holA (Bfl311): DNA polymerase III, delta subunit [K02340; EC 2.7.7.7]
holB (Bfl400): DNA polymerase III, delta prime subunit [K02341; EC 2.7.7.7]
dnaQ (Bfl225): DNA polymerase III epsilon subunit [K02342; EC 2.7.7.7]
holC (Bfl034): DNA polymerase III, chi subunit [K02339; EC 2.7.7.7]
holD (Bfl110): DNA polymerase III, psi subunit [K02344; EC 2.7.7.7]

The pathway described above: Homologous recombination - Candidatus Blochmanniella floridana
KEGG pathway bfl03440
Class: Genetic Information Processing > Replication and repair
